FoF1-type ATP synthase in Cyclobacterium marinum DSM 745

Genome GCF_000222485.1 (Bacteroidota); 8 of 12 orthologous groups present.

- AtpA, FoF1-type ATP synthase, alpha subunit (COG0056; EC 7.1.2.2): CYCMA_RS05585 (WP_014019203.1, 525 aa)
- AtpD, FoF1-type ATP synthase, beta subunit (COG0055; EC 7.1.2.2): CYCMA_RS10195 (WP_014020112.1, 500 aa)
- AtpG, FoF1-type ATP synthase, gamma subunit (COG0224; EC 7.1.2.2): CYCMA_RS05580 (WP_014019202.1, 289 aa)
- AtpH, FoF1-type ATP synthase, delta subunit (COG0712; EC 7.1.2.2): CYCMA_RS05590 (WP_014019204.1, 186 aa)
- AtpC, FoF1-type ATP synthase, epsilon subunit (COG0355; EC 7.1.2.2): CYCMA_RS10190 (WP_014020111.1, 81 aa)
- AtpB, FoF1-type ATP synthase, membrane subunit a (COG0356; EC 7.1.2.2): CYCMA_RS05605 (WP_014019207.1, 340 aa)
- AtpF, FoF1-type ATP synthase, membrane subunit b or b' (COG0711; EC 7.1.2.2): CYCMA_RS05595 (WP_014019205.1, 164 aa)
- AtpE, FoF1-type ATP synthase, membrane subunit c/Archaeal/vacuolar-type H+-ATPase, subunit K (COG0636; EC 7.1.2.2): CYCMA_RS05600 (WP_014019206.1, 85 aa)
Not found in this genome: AtpI (COG3312), AtpZ (COG5336), Atp1 (COG5756), AtpR (COG5757)
